Cell cycle organisation > cell cycle control > regulation > regulatory factor (FBL17)
Helianthus annuus, MapMan bin assignment (PLAZA 5.0)

Identifier: 13.1.2.5
Parent bin: Cell cycle organisation > cell cycle control > regulation

Genes assigned to this bin (2):
- HanXRQChr10g0281461
- HanXRQChr15g0467051
